Pathway: Terpenoid backbone biosynthesis - Alteromonas naphthalenivorans
KEGG pathway alt00900
Organism: Alteromonas naphthalenivorans (Prokaryotes > Bacteria > other Gammaproteobacteria > Alteromonas)
Derived from the reference map by orthology, which does not show that the pathway is active here.
Class: Metabolism > Metabolism of terpenoids and polyketides

Terpenoids, also known as isoprenoids, are a large class of natural products consisting of isoprene (C5) units. There are two biosynthetic pathways, the mevalonate pathway and the non-mevalonate pathway or the MEP/DOXP pathway, for the terpenoid building blocks: isopentenyl diphosphate (IPP) and dimethylallyl diphosphate (DMAPP). The action of prenyltransferases then generates higher-order building blocks: geranyl diphosphate (GPP), farsenyl diphosphate (FPP), and geranylgeranyl diphosphate (GGPP), which are the precursors of monoterpenoids (C10), sesquiterpenoids (C15), and diterpenoids (C20), respectively. Condensation of these building blocks gives rise to the precursors of sterols (C30) and carotenoids (C40). The MEP/DOXP pathway is absent in higher animals and fungi, but in green plants the MEP/DOXP and mevalonate pathways co-exist in separate cellular compartments. The MEP/DOXP pathway, operating in the plastids, is responsible for the formation of essential oil monoterpenes and linalyl acetate, some sesquiterpenes, diterpenes, and carotenoids and phytol. The mevalonate pathway, operating in the cytosol, gives rise to triterpenes, sterols, and most sesquiterpenes.

## C5 isoprenoid biosynthesis, non-mevalonate pathway (module M00096, partly present)
1) D-Glyceraldehyde 3-phosphate + Pyruvate <=> 1-Deoxy-D-xylulose 5-phosphate. Pyruvate + D-Glyceraldehyde 3-phosphate <=> 1-Deoxy-D-xylulose 5-phosphate + CO2 (R05636, EC 2.2.1.7). Catalysed by 1-deoxy-D-xylulose-5-phosphate synthase: ambt_04390.
2) 1-Deoxy-D-xylulose 5-phosphate => 2-C-Methyl-D-erythritol 4-phosphate. 2-C-Methyl-D-erythritol 4-phosphate + NADP+ <=> 1-Deoxy-D-xylulose 5-phosphate + NADPH + H+ (R05688, EC 1.1.1.267). Catalysed by 1-deoxy-D-xylulose-5-phosphate reductoisomerase: ambt_13675.
3) 2-C-Methyl-D-erythritol 4-phosphate => 4-(Cytidine 5'-diphospho)-2-C-methyl-D-erythritol. 2-C-Methyl-D-erythritol 4-phosphate + CTP <=> 4-(Cytidine 5'-diphospho)-2-C-methyl-D-erythritol + Diphosphate (R05633, EC 2.7.7.60). Catalysed by 2-C-methyl-D-erythritol 4-phosphate cytidylyltransferase: ambt_15480.
4) 4-(Cytidine 5'-diphospho)-2-C-methyl-D-erythritol => 2-Phospho-4-(cytidine 5'-diphospho)-2-C-methyl-D-erythritol. 4-(Cytidine 5'-diphospho)-2-C-methyl-D-erythritol + ATP <=> 2-Phospho-4-(cytidine 5'-diphospho)-2-C-methyl-D-erythritol + ADP (R05634, EC 2.7.1.148). Catalysed by 4-diphosphocytidyl-2-C-methyl-D-erythritol kinase: ipk (ambt_11175).
5) 2-Phospho-4-(cytidine 5'-diphospho)-2-C-methyl-D-erythritol => 2-C-Methyl-D-erythritol 2,4-cyclodiphosphate. 2-Phospho-4-(cytidine 5'-diphospho)-2-C-methyl-D-erythritol <=> 2-C-Methyl-D-erythritol 2,4-cyclodiphosphate + CMP (R05637, EC 4.6.1.12). Catalysed by 2-C-methyl-D-erythritol 2,4-cyclodiphosphate synthase: ispF (ambt_15485).
6) 2-C-Methyl-D-erythritol 2,4-cyclodiphosphate => 1-Hydroxy-2-methyl-2-butenyl 4-diphosphate. 2-C-Methyl-D-erythritol 2,4-cyclodiphosphate + 2 Reduced ferredoxin <=> 1-Hydroxy-2-methyl-2-butenyl 4-diphosphate + H2O + 2 Oxidized ferredoxin (R08689, EC 1.17.7.1). Catalysed by (E)-4-hydroxy-3-methylbut-2-enyl-diphosphate synthase: ambt_03970. Alternatively: 1-Hydroxy-2-methyl-2-butenyl 4-diphosphate + H2O + Oxidized flavodoxin <=> 2-C-Methyl-D-erythritol 2,4-cyclodiphosphate + Reduced flavodoxin (R10859, EC 1.17.7.3). Catalysed by (E)-4-hydroxy-3-methylbut-2-enyl-diphosphate synthase: ambt_03970.
7) 1-Hydroxy-2-methyl-2-butenyl 4-diphosphate => Isopentenyl diphosphate. 1-Hydroxy-2-methyl-2-butenyl 4-diphosphate + 2 Reduced ferredoxin + 2 H+ <=> Isopentenyl diphosphate + 2 Oxidized ferredoxin + H2O (R05884, EC 1.17.7.4). Catalysed by 4-hydroxy-3-methylbut-2-en-1-yl diphosphate reductase: ambt_04155.
8) Isopentenyl diphosphate <=> Dimethylallyl diphosphate. Reaction R01123. No gene is listed for this step.

## C10-C20 isoprenoid biosynthesis, bacteria (module M00364, partly present)
1) Dimethylallyl diphosphate + Isopentenyl diphosphate => Geranyl diphosphate. Dimethylallyl diphosphate + Isopentenyl diphosphate <=> Diphosphate + Geranyl diphosphate (R01658, EC 2.5.1.1). Catalysed by farnesyl diphosphate synthase: ambt_04395.
2) Geranyl diphosphate + Isopentenyl diphosphate => trans,trans-Farnesyl diphosphate. Geranyl diphosphate + Isopentenyl diphosphate <=> Diphosphate + trans,trans-Farnesyl diphosphate (R02003, EC 2.5.1.10). Catalysed by farnesyl diphosphate synthase: ambt_04395.
3) trans,trans-Farnesyl diphosphate + Isopentenyl diphosphate => Geranylgeranyl diphosphate. Reaction R02061. No gene is listed for this step.

## Further reactions
* Acetyl-CoA <=> Acetoacetyl-CoA. 2 Acetyl-CoA <=> CoA + Acetoacetyl-CoA (R00238, EC 2.3.1.16, 2.3.1.9). Catalysed by acetyl-CoA C-acetyltransferase: ambt_10270, ambt_06580.
* (S)-3-Hydroxy-3-methylglutaryl-CoA => (R)-Mevalonate. (R)-Mevalonate + CoA + 2 NADP+ <=> (S)-3-Hydroxy-3-methylglutaryl-CoA + 2 NADPH + 2 H+ (R02082, EC 1.1.1.34). Catalysed by hydroxymethylglutaryl-CoA reductase (NADPH): ambt_19605.
* trans-Anhydromevalonate 5-phosphate => Isopentenyl phosphate. trans-Anhydromevalonate 5-phosphate <=> Isopentenyl phosphate + CO2 (R12895, EC 4.1.1.126). Catalysed by flavin prenyltransferase: ambt_17445.
* 1-Hydroxy-2-methyl-2-butenyl 4-diphosphate => Dimethylallyl diphosphate. Dimethylallyl diphosphate + 2 Oxidized ferredoxin + H2O <=> 1-Hydroxy-2-methyl-2-butenyl 4-diphosphate + 2 Reduced ferredoxin + 2 H+ (R08210, EC 1.17.7.4). Catalysed by 4-hydroxy-3-methylbut-2-en-1-yl diphosphate reductase: ambt_04155.
* trans,trans-Farnesyl diphosphate => di-trans,poly-cis-Undecaprenyl diphosphate. trans,trans-Farnesyl diphosphate + 8 Isopentenyl diphosphate <=> di-trans,poly-cis-Undecaprenyl diphosphate + 8 Diphosphate (R06447, EC 2.5.1.31). Catalysed by undecaprenyl diphosphate synthase: ambt_13685.
* trans,trans-Farnesyl diphosphate => all-trans-Octaprenyl diphosphate. trans,trans-Farnesyl diphosphate + 5 Isopentenyl diphosphate <=> all-trans-Octaprenyl diphosphate + 5 Diphosphate (R09248, EC 2.5.1.90). Catalysed by octaprenyl-diphosphate synthase: ambt_15545.

## Compounds on the reference map, across all species
Pyruvate; Acetyl-CoA; D-Glyceraldehyde 3-phosphate; Isopentenyl diphosphate; Dimethylallyl diphosphate; Acetoacetyl-CoA; Geranyl diphosphate; Geranylgeranyl diphosphate; (S)-3-Hydroxy-3-methylglutaryl-CoA; (R)-Mevalonate; trans,trans-Farnesyl diphosphate; (R)-5-Phosphomevalonate; (2E,6E)-Farnesol; (R)-5-Diphosphomevalonate; all-trans-Hexaprenyl diphosphate; cis-1,4-Polyisoprene; 2-trans,6-trans-Farnesal; all-trans-Nonaprenyl diphosphate; all-trans-Octaprenyl diphosphate; all-trans-Heptaprenyl diphosphate; Protein C-terminal S-farnesyl-L-cysteine; di-trans,poly-cis-Undecaprenyl diphosphate; Protein C-terminal S-farnesyl-L-cysteine methyl ester; Phytyl diphosphate; ditrans,polycis-Polyprenyl diphosphate; Polyprenol; 2-C-Methyl-D-erythritol 4-phosphate; 4-(Cytidine 5'-diphospho)-2-C-methyl-D-erythritol; 2-Phospho-4-(cytidine 5'-diphospho)-2-C-methyl-D-erythritol; 1-Deoxy-D-xylulose 5-phosphate; 2-C-Methyl-D-erythritol 2,4-cyclodiphosphate; 1-Hydroxy-2-methyl-2-butenyl 4-diphosphate; Isoprene; 2-cis,6-trans-Farnesyl diphosphate; all-trans-Decaprenyl diphosphate; trans,octacis-Decaprenyl diphosphate; Farnesylcysteine; 2-cis,6-cis-Farnesyl diphosphate; tritrans,heptacis-Undecaprenyl diphosphate; trans,polycis-Polyprenyl diphosphate; S-Farnesyl protein; trans,trans-Farnesyl phosphate; Isopentenyl phosphate; (R)-Mevalonate 3-phosphate; (R)-Mevalonate 3,5-bisphosphate; trans-Anhydromevalonate 5-phosphate

## Related pathways
* Glycolysis / Gluconeogenesis; Ubiquinone and other terpenoid-quinone biosynthesis; Cysteine and methionine metabolism
